A KEGG organism pathway
Organism: Paracoccus jeotgali (Prokaryotes > Bacteria > Alphaproteobacteria > Paracoccus)
Derived from the reference map by orthology, which does not show that the pathway is active here.

Reactions:
Homogentisate => 4-Maleylacetoacetate. Homogentisate + Oxygen <=> 4-Maleylacetoacetate (R02519, EC 1.13.11.5). Catalysed by homogentisate 1,2-dioxygenase: CYR75_06450.
4-Maleylacetoacetate <=> 4-Fumarylacetoacetate (R03181, EC 5.2.1.2). Catalysed by maleylacetoacetate isomerase: maiA (CYR75_13565).
4-Fumarylacetoacetate => Fumarate + Acetoacetate. Acetoacetate + Fumarate <=> 4-Fumarylacetoacetate + H2O (R01364, EC 3.7.1.2). Catalysed by fumarylacetoacetase: fahA (CYR75_13680).
Phenylacetonitrile => Phenylacetic acid. Phenylacetonitrile + 2 H2O <=> Phenylacetic acid + Ammonia (R07855, EC 3.5.5.1). Catalysed by nitrilase: CYR75_13455.

Name of this pathway: Styrene degradation - Paracoccus jeotgali
KEGG pathway paru00643
Class: Metabolism > Xenobiotics biodegradation and metabolism
